Organism: Thalassotalea crassostreae LPB0090, genome GCF_001831495.1 (Gammaproteobacteria); 10 of 11 orthologous groups of one pathway present.

- MurA, UDP-N-acetylglucosamine enolpyruvyl transferase (COG0766; EC 2.5.1.7): LT090_RS02570 (WP_068544925.1, 420 aa)
- MurB, UDP-N-acetylmuramate dehydrogenase (COG0812; 1.3.1.98): LT090_RS14685 (WP_068544305.1, 343 aa)
- MurC, UDP-N-acetylmuramate-alanine ligase (COG0773; EC 6.3.2.8): LT090_RS02745 (WP_068544864.1, 478 aa), LT090_RS14230 (WP_068545819.1, 454 aa)
- MurD, UDP-N-acetylmuramoylalanine-D-glutamate ligase (COG0771; EC 6.3.2.9): LT090_RS02730 (WP_068544868.1, 448 aa)
- MurE, UDP-N-acetylmuramyl tripeptide synthase (COG0769; EC 6.3.2.13): LT090_RS02715 (WP_068544875.1, 510 aa), LT090_RS04160 (WP_068546056.1, 939 aa), LT090_RS04165 (WP_068546055.1, 567 aa)
- MurF, UDP-N-acetylmuramyl pentapeptide synthase (COG0770; EC 6.3.2.10): LT090_RS02720 (WP_068544873.1, 478 aa)
- Rfe, UDP-N-acetylmuramyl pentapeptide phosphotransferase/UDP-N-acetylglucosamine-1-phosphate transferase (COG0472; EC 2.7.8.13): LT090_RS02725 (WP_068544870.1, 360 aa), LT090_RS11555 (WP_226996473.1, 352 aa)
- MurG, UDP-N-acetylglucosamine:LPS N-acetylglucosamine transferase (COG0707; EC 2.4.1.227): LT090_RS02740 (WP_226996513.1, 363 aa)
- DdlA, D-alanine-D-alanine ligase (COG1181; EC 6.3.2.4): LT090_RS02750 (WP_068545048.1, 318 aa), LT090_RS04160 (WP_068546056.1, 939 aa)
- Alr, Alanine racemase (COG0787; EC 5.1.1.1): LT090_RS08450 (WP_068546353.1, 368 aa)
Not found in this genome: MurI (COG0796)

Pathway or system: Mureine biosynthesis.
